MapMan bin: Cellular respiration > oxidative phosphorylation > ATP synthase complex > membrane MF0 subcomplex > subunit A6L
Species: Allium sativum
Database: MapMan bin assignment (PLAZA 5.0)
Identifier: 2.4.6.1.6
Parent bin: Cellular respiration > oxidative phosphorylation > ATP synthase complex > membrane MF0 subcomplex

Genes assigned to this bin (4):
Asa8G01283, Asa0G02712, Asa2G04663, Asa0G04111
